Organism: Eragrostis curvula
Source: MapMan bin assignment (PLAZA 5.0)

Genes assigned to this bin (3):
- EJB05_21995
- EJB05_38471
- EJB05_53119

MapMan bin: Photosynthesis > CAM/C4 photosynthesis > NAD-dependent malate dehydrogenase
Identifier: 1.4.2
Parent bin: Photosynthesis > CAM/C4 photosynthesis
